Hexose metabolism in Granulicella aggregans

Class: Carbohydrate metabolism. Proteins placed by automatic annotation (unreviewed entries).

Member: aldose 1-epimerase (EC 5.1.3.3). Genes: HDF16_003333 (A0A7W7ZFG4)
  alpha-D-glucose = beta-D-glucose [RHEA:10264]
